# Riboflavin metabolism - Nocardiopsis sp. LDBS0036
KEGG pathway nocb00740
Organism: Nocardiopsis sp. LDBS0036 (Prokaryotes > Bacteria > Actinomycetota > Nocardiopsis)
The steps and any description are KEGG's general ones. This genome's genes are matched to them by orthology.
Only part of this genome's gene assignments is listed here.
Class: Metabolism > Metabolism of cofactors and vitamins

## Riboflavin biosynthesis, plants and bacteria, GTP => riboflavin/FMN/FAD (module M00125, complete in this genome)
1) GTP => 2,5-Diamino-6-(5-phospho-D-ribosylamino)pyrimidin-4(3H)-one. GTP + 4 H2O <=> Formate + 2,5-Diamino-6-(5-phospho-D-ribosylamino)pyrimidin-4(3H)-one + 2 Orthophosphate (R00425, EC 3.5.4.25). Catalysed by 3,4-dihydroxy 2-butanone 4-phosphate synthase / GTP cyclohydrolase II: UIS43_26055.
2) 2,5-Diamino-6-(5-phospho-D-ribosylamino)pyrimidin-4(3H)-one => 5-Amino-6-(5'-phosphoribosylamino)uracil. 2,5-Diamino-6-(5-phospho-D-ribosylamino)pyrimidin-4(3H)-one + H2O <=> 5-Amino-6-(5'-phosphoribosylamino)uracil + Ammonia (R03459, EC 3.5.4.26). Catalysed by diaminohydroxyphosphoribosylaminopyrimidine deaminase / 5-amino-6-(5-phosphoribosylamino)uracil reductase: UIS43_25595.
3) 5-Amino-6-(5'-phosphoribosylamino)uracil => 5-Amino-6-(5'-phospho-D-ribitylamino)uracil. 5-Amino-6-(5'-phospho-D-ribitylamino)uracil + NADP+ <=> 5-Amino-6-(5'-phosphoribosylamino)uracil + NADPH + H+ (R03458, EC 1.1.1.193). Catalysed by diaminohydroxyphosphoribosylaminopyrimidine deaminase / 5-amino-6-(5-phosphoribosylamino)uracil reductase: UIS43_25595.
4) 5-Amino-6-(5'-phospho-D-ribitylamino)uracil => 5-Amino-6-(1-D-ribitylamino)uracil. 5-Amino-6-(5'-phospho-D-ribitylamino)uracil + H2O <=> 5-Amino-6-(1-D-ribitylamino)uracil + Orthophosphate (R07280, EC 3.1.3.104). Catalysed by FMN hydrolase / 5-amino-6-(5-phospho-D-ribitylamino)uracil phosphatase: UIS43_23570.
5) New starting compound: D-Ribulose 5-phosphate => L-3,4-Dihydroxybutan-2-one 4-phosphate. D-Ribulose 5-phosphate <=> L-3,4-Dihydroxybutan-2-one 4-phosphate + Formate (R07281, EC 4.1.99.12). Catalysed by 3,4-dihydroxy 2-butanone 4-phosphate synthase / GTP cyclohydrolase II: UIS43_26055.
6) 5-Amino-6-(1-D-ribitylamino)uracil + L-3,4-Dihydroxybutan-2-one 4-phosphate => 6,7-Dimethyl-8-(D-ribityl)lumazine. 5-Amino-6-(1-D-ribitylamino)uracil + L-3,4-Dihydroxybutan-2-one 4-phosphate <=> 6,7-Dimethyl-8-(D-ribityl)lumazine + 2 H2O + Orthophosphate (R04457, EC 2.5.1.78). Catalysed by 6,7-dimethyl-8-ribityllumazine synthase: ribH (UIS43_26060).
7) 6,7-Dimethyl-8-(D-ribityl)lumazine => Riboflavin. 2 6,7-Dimethyl-8-(D-ribityl)lumazine <=> Riboflavin + 5-Amino-6-(1-D-ribitylamino)uracil (R00066, EC 2.5.1.9). Catalysed by riboflavin synthase: UIS43_26050.
8) Riboflavin => FMN. ATP + Riboflavin <=> ADP + FMN (R00549, EC 2.7.1.26). Catalysed by riboflavin kinase / FMN adenylyltransferase: UIS43_11600.
9) FMN => FAD. ATP + FMN <=> Diphosphate + FAD (R00161, EC 2.7.7.2). Catalysed by riboflavin kinase / FMN adenylyltransferase: UIS43_11600.

## Further reactions
FMN => Riboflavin. FMN + H2O <=> Riboflavin + Orthophosphate (R00548, EC 3.1.3.102). Catalysed by FMN hydrolase / 5-amino-6-(5-phospho-D-ribitylamino)uracil phosphatase: UIS43_23570.
FMN => Reduced FMN. Reduced FMN + NADP+ <=> FMN + NADPH + H+ (R05706, EC 1.5.1.38). Catalysed by FMN reductase: UIS43_05885, UIS43_12235.

## Modules complete in this genome
Riboflavin biosynthesis, plants and bacteria, GTP => riboflavin/FMN/FAD (M00125)
